Protein biosynthesis > organelle machinery > translation elongation > elongation factor (EF-Tu)
Lupinus albus, MapMan bin assignment (PLAZA 5.0)

Identifier: 17.7.4.1
Parent bin: Protein biosynthesis > organelle machinery > translation elongation

Genes assigned to this bin (6):
- Lalb_Chr11g0070051
- Lalb_Chr08g0236801
- Lalb_Chr23g0273361
- Lalb_Chr01g0020241
- Lalb_Chr15g0087291
- Lalb_Chr20g0107741
